Organism: Marinifilum breve. Proteins placed by automatic annotation (unreviewed entries).

Sub-pathway: UDP-alpha-D-glucuronate from UDP-alpha-D-glucose
Step 1 of 1: UDP-glucose 6-dehydrogenase (EC 1.1.1.22). Genes: DF185_11060 (A0A2V3ZY59), DF185_02585 (A0A2V4A2H3)
  UDP-alpha-D-glucose + 2 NAD(+) + H2O = UDP-alpha-D-glucuronate + 2 NADH + 3 H(+) [RHEA:23596]

Pathway: UDP-alpha-D-glucuronate biosynthesis (nucleotide-sugar biosynthesis) in Marinifilum breve.
